Organism: Chelydra serpentina. Proteins placed by automatic annotation (unreviewed entries).

Sub-pathway: protein N(6)-(lipoyl)lysine from octanoyl-[acyl-carrier-protein]
Step 2 of 2: lipoyl synthase (EC 2.8.1.8). Genes: LIAS (A0A8C3TFR4)
  [[Fe-S] cluster scaffold protein carrying a second [4Fe-4S](2+) cluster] + N(6)-octanoyl-L-lysyl-[protein] + 2 oxidized [2Fe-2S]-[ferredoxin] + 2 S-adenosyl-L-methionine + 4 H(+) = [[Fe-S] cluster scaffold protein] + N(6)-[(R)-dihydrolipoyl]-L-lysyl-[protein] + 4 Fe(3+) + 2 hydrogen sulfide + 2 5'-deoxyadenosine + 2 L-methionine + 2 reduced [2Fe-2S]-[ferredoxin] [RHEA:16585]

Not placed at a step:
Other members. Genes: ENSCSRG00000014232.1 (A0A8C3SU27)

Pathway: protein lipoylation via endogenous pathway (protein modification) in Chelydra serpentina.
